Methane metabolism in Galactobacillus timonensis
Subsystem of 2041840.3 (emmamglass/ProbioticsAndWomensHealth), a genome-scale metabolic model of Galactobacillus timonensis. It holds 9 reactions and 13 genes.
The model file names no subsystems; reactions are grouped by the subsystem or pathway that their identifiers have in BiGG, VMH, KEGG or MetaCyc, so a group may be only a fragment of its pathway.
Gene identifiers with a prefix, such as ciu:G4D55_01430, appear to be sequence matches in KEGG and can belong to other species.

- Glyceraldehyde3-phosphate + Glycerone-phosphate <-> D-fructose-1,6-bisphosphate in the cytosol. Fructose-Bisphosphate Aldolase, Putative (EC 4.1.2.13), encoded by ciu:G4D55_01430 or erd:G7062_02740.
- D-fructose-6-phosphate + ATP <-> ADP + H+ + D-fructose-1,6-bisphosphate in the cytosol. Phosphofructokinase (EC 2.7.1.11), encoded by erl:AOC36_04045 or ciu:G4D55_08755 or bhu:bhn_I2558.
- (2R)-Phosphosulfolactate + H2O -> (2R)-3-Sulfolactate + Phosphate in the cytosol. (R)-2-phospho-3-sulfolactate phosphohydrolase (EC 3.1.3.71), encoded by cbol:CGC65_22770.
- Methanamine + L-Glutamate <-> N-Methyl-L-glutamate + NH3 in the cytosol. Methylamine:L-glutamate N-methyltransferase (EC 2.1.1.21), encoded by max:MMALV_15450.
- H4MPT + L-Serine <-> 5,10-Methylenetetrahydromethanopterin + H2O + Glycine in the cytosol. 5,10-methylenetetrahydromethanopterin:glycine hydroxymethyltransferase (EC 2.1.2.-, 2.1.2.1), encoded by ocn:CUC15_17555.
- CO2 + 3 H+ + Reducedferredoxin <-> CO + H2O + Oxidizedferredoxin in the cytosol. carbon-monoxide,water:ferredoxin oxidoreductase (EC 1.2.7.4), encoded by dca:Desca_0852.
- 7,8-didemethyl-8-hydroxy-5-deazariboflavin + lactyl-(2)-diphospho-(5')-guanosine -> 10-[(2S,3S,4R)-5-{[(1S)-1-carboxylatoethyl phosphonato]oxy}-2,3,4-trihydroxypentyl]-8-hydroxy- 2,4-dioxo-2H,3H,4H,10H-pyrimido[4,5-b]quinolin-3-ide + H+ + GMP in the cytosol. (2S)-Lactyl-2-Diphospho-5'-Guanosine:7,8-Didemethyl-8-Hydroxy-5-Deazariboflavin Lactylphosphotransferase (EC 2.7.8.28), encoded by psf:PSE_2791.
- Formylmethanofuran + H2O <-> Methanofuran + Formate in the cytosol. rxn07849 (EC 1.2.99.5), encoded by hala:Hrd1104_05250.
- NADP + Formate -> NADPH + CO2 in the cytosol. Formate dehydrogenase (NADP+) (EC 1.17.1.10, 1.2.1.43), encoded by sus:Acid_3510 or dml:Dmul_27610.

Genes: ciu:G4D55_01430, erd:G7062_02740, erl:AOC36_04045, ciu:G4D55_08755, bhu:bhn_I2558, cbol:CGC65_22770, max:MMALV_15450, ocn:CUC15_17555, dca:Desca_0852, psf:PSE_2791, sus:Acid_3510, dml:Dmul_27610, hala:Hrd1104_05250